Cell cycle organisation > mitosis and meiosis > sister chromatid separation > cohesin loading > adherin-recruiting kinase (CDC7)
Daucus carota, MapMan bin assignment (PLAZA 5.0)

Identifier: 13.3.4.2.2
Parent bin: Cell cycle organisation > mitosis and meiosis > sister chromatid separation > cohesin loading

Genes assigned to this bin (2):
- DCAR_004592
- DCAR_005580
